# linoleic acid metabolic pathway

Organism: Mus musculus
Source: Rat Genome Database Pathway Ontology annotations
Evidence codes: IEA electronic annotation; ISO sequence orthology

Those enzymatic reactions involved in the synthesis, utilization or degradation of linoleic acid - an unsaturated omega-6 fatty acid. Linoleic acid is an essential fatty acid that humans and other animals cannot synthesize and must obtain from diet.

Genes annotated directly (1):
- Cyp4a12b (cytochrome P450, family 4, subfamily a, polypeptide 12B): ISO PMID:10362749

Genes annotated directly: IEA from KEGG (44):
Cyp3a41a, Cyp3a44, Cyp2j13, Pla2g3, Cyp2c70, Pla2g2a, Cyp2c54, Plb1, Pla2g10, Cyp2j7, Cyp3a11, Pla2g5, Cyp2c29, Cyp2c39, Cyp2c55, Cyp3a13, Pla2g12b, Cyp3a16, Cyp2c40, Pla2g6, Pla2g2f, Pla2g2c, Cyp2c65, Akr1c6, Cyp2j5,
Cyp2e1, Cyp1a2, Cyp3a25, Pla2g12a, Cyp2j6, Cyp2j9, Pla2g4b, Pla2g1b, Pla2g4a, Pla2g2d, Pla2g4e, Pla2g4d, Cyp2c37, Cyp2c66, Cyp2c68, Cyp2c23, Cyp2c50, Pla2g2e, Cyp2c38

Genes annotated directly: ISO from SMPDB (4):
- Elovl4 (ELOVL fatty acid elongase 4)
- Elovl5 (ELOVL fatty acid elongase 5)
- Fads1 (fatty acid desaturase 1)
- Fads2 (fatty acid desaturase 2)

Identifier: PW:0000523
Parent terms: is a fatty acid metabolic pathway
